# Solute transport > channels > VIC superfamily > cyclic nucleotide-gated cation channel (CNGC)

Organism: Spirodela polyrhiza
Source: MapMan bin assignment (PLAZA 5.0)

Genes assigned to this bin (10):
Spipo0G0186300, Spipo10G0011700, Spipo13G0042200, Spipo16G0054500, Spipo28G0016600, Spipo2G0093400, Spipo4G0002700, Spipo4G0002900, Spipo4G0015700, Spipo8G0046100

Identifier: 24.3.2.4
Parent bin: Solute transport > channels > VIC superfamily
